Organism: Homo sapiens
Evidence: text mining, prediction, high-throughput screens or automatic expansion of pathway diagrams; not curated as such by hand

Text-mined or predicted regulation:
ESR1 (Estrogen receptor) induces transcription of [this gene product] [ExTRI; PMID 11893774]
NR2F2 (COUP transcription factor 2) induces transcription of [this gene product] [ExTRI, GEREDB; PMID 16603721]
PITX2 (Pituitary homeobox 2) induces transcription of [this gene product] [ExTRI; PMID 16603721]
RUNX1 (Runt-related transcription factor 1) regulates transcription of [this gene product] [PAZAR, DoRothEA confidence D; PMID 20019798]
Transcription factors without a cited paper, each regulates transcription of [this gene product]: ADNP, ATF1, ATF3, CREB3, ESRRA, FOSL1, GRHL2, HMBOX1, IKZF1, NFE2L2, PBX2, PRDM1, SOX6, ZEB2, ZNF318, ZNF589 [ReMap, DoRothEA confidence D]; BCL3, CCNT2, CEBPB, E2F6, EP300, GATA1, HDAC2, HEY1, JUN, JUNB, JUND, MAFK, MAX, MYC, NFE2, NFYB, RAD21, REST, SPI1, SRF, TAF7 [ENCODE-distal]; CEBPG [HOCOMOCO, ReMap, DoRothEA confidence C]; CTCF, EGR1, ETS1, FOS, GATA3, MITF, PRDM14, SOX2, STAT1, TFAP2C [PAZAR, DoRothEA confidence D]; E2F1, POU2F1 [RegNetwork, TRED, DoRothEA confidence D]; FOXA1 [HOCOMOCO, PAZAR, DoRothEA confidence C]; GATA2, TAL1 [ENCODE-distal, PAZAR, DoRothEA confidence D]

Target: LIPC
Identifier: P11150
Protein name: Hepatic triacylglycerol lipase